Glutamate metabolism in Polaribacter dokdonensis DSW 5
Subsystem of EMBL GEMs Polaribacter dokdonensis DSW 5, a genome-scale metabolic model of Polaribacter dokdonensis DSW 5. It holds 6 reactions and 8 genes.
The model file names no subsystems; reactions are grouped by the subsystem or pathway that their identifiers have in BiGG, VMH, KEGG or MetaCyc, so a group may be only a fragment of its pathway.

reaction | equation | compartment | EC | gene rule | PMID
GLUNpp: Glutaminase | L-Glutamine + H2O → L-Glutamate + Ammonium | periplasm | 6.3.5.5 | WP_053973424.1 | -
GLNS: Glutamine synthetase | ATP + L-Glutamate + Ammonium → ADP + L-Glutamine + H+ + Phosphate | cytosol | 6.3.1.2 | WP_053974317.1 or WP_053974318.1 | -
GLUN: Glutaminase | L-Glutamine + H2O → L-Glutamate + Ammonium | cytosol | 6.3.5.5 | WP_053974231.1 | -
GLUDxi: Glutamate dehydrogenase  NAD | L-Glutamate + H2O + NAD+ → 2-Oxoglutarate + H+ + NADH + Ammonium | cytosol | 1.4.1.4 | WP_053972961.1 or WP_053975308.1 | -
GLUDy: Glutamate dehydrogenase (NADP) | L-Glutamate + H2O + NADP+ ⇌ 2-Oxoglutarate + H+ + NADPH + Ammonium | cytosol | 1.4.1.4 | WP_053972961.1 or WP_053975308.1 | -
GLUSy: Glutamate synthase (NADPH) | 2-Oxoglutarate + L-Glutamine + H+ + NADPH → 2 L-Glutamate + NADP+ | cytosol | 1.4.1.13 | WP_053972969.1 and WP_053972970.1 | -

Genes: WP_053974317.1, WP_053974318.1, WP_053972961.1, WP_053975308.1, WP_053974231.1, WP_053973424.1, WP_053972969.1, WP_053972970.1